# beta-Lactam resistance - Leisingera methylohalidivorans
KEGG pathway lmd01501
Organism: Leisingera methylohalidivorans (Prokaryotes > Bacteria > Alphaproteobacteria > Leisingera)
The steps and any description are KEGG's general ones. This genome's genes are matched to them by orthology.
Only part of this genome's gene assignments is listed here.
Class: Human Diseases > Drug resistance: antimicrobial

The beta-lactam antibiotics are the most widely used group of antibiotics, which exert their effect by interfering with the structural crosslinking of peptidoglycans in bacterial cell walls. Over the past decades, a rapid increase in the number of beta-lactam-resistant clinical isolates is observed. Bacterial resistance to beta-lactam antibiotics can be achieved by any of the following strategies: producing inactivating enzymes called beta-lactamases, altering the beta-lactam targets of penicillin-binding proteins (PBPs), reducing transport of beta-lactams into the periplasmic space via changes in porins, and using the mechanisms for exclusion of beta-lactams by way of efflux pumps. Resistance may result from intrinsic properties of organisms, through gene mutations, and through plasmid- and transposon-specified genes.

[Interactions and regulation (reference wiring, genes placed by orthology)]
ampC inhibits beta-Lactam antibiotics.
beta-Lactam antibiotics inhibits METH_11505 [mrcA], METH_01700 [mrdA], METH_12555 [ftsI] and the complex of METH_17875 [acrB] + METH_05380 [tolC].

[Genes]
METH_10975: beta-hexosaminidase [K01207; EC 3.2.1.52]
ampC (METH_22190): beta-lactamase [K01467; EC 3.5.2.6]
METH_12555: cell division protein FtsI [K03587; EC 3.4.16.4]
METH_11505: penicillin-binding protein 1A [K05366; EC 2.4.99.28, 3.4.16.4]
METH_01700: penicillin-binding protein 2 [K05515; EC 3.4.16.4]
METH_05380: transporter [K12340]
METH_17875: AcrB/AcrD/AcrF family protein [K18138]
